1852388.3 (emmamglass/ProbioticsAndWomensHealth): Lipopolysaccharide biosynthesis
Organism: Leptotrichia massiliensis
17 reactions and 21 genes.
The model file names no subsystems; reactions are grouped by the subsystem or pathway that their identifiers have in BiGG, VMH, KEGG or MetaCyc, so a group may be only a fragment of its pathway.
Gene identifiers with a prefix, such as lhg:JMUB5056_2208, appear to be sequence matches in KEGG and can belong to other species.

- (5R)-5-[(1R)-1-hydroxy-2-(phosphonatooxy)ethyl]-1-O-phosphonato-alpha-D-lyxopyranose + H2O <-> 1-O-phosphonato-D-glycero-alpha-D-manno-heptopyranose + Phosphate in the cytosol. D-Glycero-Alpha-D-Manno-Heptose 1,7-Bisphosphate 7-Phosphohydrolase (EC 3.1.3.83), encoded by lhg:JMUB5056_2208 or cji:CJSA_1355.
- Sedoheptulose7-phosphate <-> D-Glycero-D-manno-heptose7-phosphate in the cytosol. sedoheptulose 7-phosphate isomerase (EC 5.3.1.28), encoded by lba:Lebu_1554.
- D-Glycero-D-manno-heptose7-phosphate + ATP <-> D-Glycero-D-manno-heptose1-7-bisphosphate + ADP + H+ in the cytosol. D-glycero-D-manno-heptose 7-phosphate kinase (EC 2.7.1.167), encoded by lhf:JCM16775_1906.
- H2O + D-Glycero-D-manno-heptose1-7-bisphosphate <-> Phosphate + D-Glycero-D-manno-heptose1-phosphate in the cytosol. D-Glycero-Beta-D-Manno-Heptose 1,7-Bisphosphate 7-Phosphohydrolase (EC 3.1.3.82), encoded by lhg:JMUB5056_2208 or cji:CJSA_1355.
- D-Glycero-D-manno-heptose1-phosphate + ATP -> ADP-D-glycero-D-manno-heptose + PPi in the cytosol. D-glycero-D-manno-hepose 1-phosphate adenyltransferase (EC 2.7.7.70), encoded by lhf:JCM16775_1906 or lhf:JCM16775_0233.
- Sedoheptulose7-phosphate <-> (5R)-5-[(1R)-1-hydroxy-2-(phosphonatooxy)ethyl]-alpha-D-lyxopyranose in the cytosol. D-glycero-alpha-D-manno-heptose 7-phosphate aldose-ketose-isomerase (EC 5.3.1.28), encoded by lba:Lebu_1554.
- Lipid X + UDP-2,3-bis(3-hydroxytetradecanoyl)glucosamine <-> Lipid A disaccharide + UDP in the cytosol. Udp-2,3-Bis(3-Hydroxytetradecanoyl)Glucosamine:2,3-Bis-(3-Hydroxytetradecanoyl)-Alpha-D-Glucosaminyl-1-Phosphate 2,3-Bis(3-Hydroxytetradecanoyl)-Glucosaminyltransferase (EC 2.4.1.182), encoded by hmc:HYPMC_2860 or lhf:JCM16775_1385.
- Lipid A disaccharide + ATP <-> ADP + H+ + Lipid IV(A) in the cytosol. Lipid-A 4'-Kinase (EC 2.7.1.130), encoded by lhf:JCM16775_2259.
- Lipid IV(A) + CMP-KDO <-> KDO-lipid IV(A) + CMP + H+ in the cytosol. Cmp-3-Deoxy-D-Manno-Oct-2-Ulosonate:Lipid Iva 3-Deoxy-D-Manno-Oct-2-Ulosonate Transferase (EC 2.4.99.12), encoded by lsz:JCM16776_0666 or hni:W911_10755 or hhl:Halha_2401.
- CMP-KDO + KDO-lipid IV(A) <-> kdo2-lipid iva + CMP + H+ in the cytosol. Cmp-3-Deoxy-D-Manno-Oct-2-Ulosonate:(Kdo)-Lipid Iva 3-Deoxy-D-Manno-Oct-2-Ulosonate Transferase (EC 2.4.99.13), encoded by lsz:JCM16776_0666 or hni:W911_10755 or hhl:Halha_2401.
- Dodecanoyl-ACP + kdo2-lipid iva <-> Lauroyl-KDO2-lipid IV(A) + ACP in the cytosol. LAUROYLACYLTRAN-RXN (EC 2.3.1.-, 2.3.1.241), encoded by lba:Lebu_0285 or lte:JMUB4039_1655.
- UDP-2,3-bis(3-hydroxytetradecanoyl)glucosamine + ACP <-> UDP-3-O-(beta-hydroxymyristoyl)-D-glucosamine + HMA in the cytosol. (3R)-3-Hydroxymyristoyl-[Acyl-Carrier Protein]:Udp-3-O-[(3R)-3-Hydroxymyristoyl]-Alpha-D-Glucosamine N-Acetyltransferase (EC 2.3.1.191), encoded by lhf:JCM16775_0818.
- UDP-3-O-(beta-hydroxymyristoyl)-N-acetylglucosamine + H2O <-> Acetate + UDP-3-O-(beta-hydroxymyristoyl)-D-glucosamine in the cytosol. LpxC deacetylase (EC 3.5.1.108), encoded by lhg:JMUB5056_1188.
- UDP-N-acetylglucosamine + H+ + HMA <-> UDP-3-O-(beta-hydroxymyristoyl)-N-acetylglucosamine + ACP in the cytosol. (R)-3-Hydroxytetradecanoly-[Acyl-Carrier-Protein]:Udp-N-Acetyl-Glucosamine 3-O-(3-Hydroxytetradecanoyl)Transferase (EC 2.3.1.129), encoded by lhf:JCM16775_1387.
- H2O + Phosphoenolpyruvate + D-Arabinose5-phosphate -> Phosphate + 3-Deoxy-D-manno-octulosonate8-phosphate in the cytosol. 2-Dehydro-3-deoxy-D-octonate-8-phosphate (EC 2.5.1.55, 4.1.2.16), encoded by lhf:JCM16775_1068.
- 3-Deoxy-D-manno-octulosonate8-phosphate + H2O -> KDO + Phosphate in the cytosol. 3-Deoxy-Manno-Octulosonate-8-Phosphatase (EC 3.1.3.45), encoded by lhf:JCM16775_0080 or era:ERE_05920.
- CTP + KDO -> CMP-KDO + PPi + H+ in the cytosol. CTP:3-deoxy-D-manno-octulosonate cytidylyltransferase (EC 2.7.7.38), encoded by lyj:FKV23_08795 or lhf:JCM16775_2027.

Genes: lsz:JCM16776_0666, hni:W911_10755, hhl:Halha_2401, lba:Lebu_0285, lte:JMUB4039_1655, lhg:JMUB5056_1188, lhf:JCM16775_0080, era:ERE_05920, lhf:JCM16775_1906, lhf:JCM16775_0233, lyj:FKV23_08795, lhf:JCM16775_2027, lhg:JMUB5056_2208, cji:CJSA_1355, lhf:JCM16775_2259, lhf:JCM16775_0818, lba:Lebu_1554, lhf:JCM16775_1387, hmc:HYPMC_2860, lhf:JCM16775_1385, lhf:JCM16775_1068